Mild drought

Organism: Jatropha curcas
Source: Plant Reactome R-JCU-9928970

Inferred computationally, by protein orthology, from the curated rice pathway; names of forms and residue numbers follow that pathway's proteins.

Parent pathway: Flowering under drought stress
Child pathways:
- Drought escape (DE) via ABA-dependent pathway
- Drought escape (DE) via ABA-independent pathway

Members (sub-pathways included) (27): JcCA0032471.10, JcCA0071361.10, JcCA0075511.30, JcCA0141551.10, JcCA0146861.10, JcCA0151951.10, JcCA0152621.10, JcCA0259521.10, JcCB0004021.10, JcCB0058681.10, JcCB0075571.10, JcCB0076221.10, JcCB0096461.10, JcCB0104791.10, JcCB0124301.10, JcCB0128761.10, JcCB0217351.10, JcCB0224601.10, JcCB0290191.10, JcCB0353461.10, JcCB0389821.10, JcCB0428641.10, JcCB0461591.10, JcCB0545221.10, JcCB0575821.10, JcCB0747431.10, JcCB0982161.10